N(7)-methylguanine-tRNA biosynthesis in Maribellus comscasis

Class: tRNA modification. Proteins placed by automatic annotation (unreviewed entries).

Member: tRNA (guanine(46)-N(7))-methyltransferase (EC 2.1.1.33). Genes: trmB (GM418_13310, A0A6I6K3T9)
  guanosine(46) in tRNA + S-adenosyl-L-methionine = N(7)-methylguanosine(46) in tRNA + S-adenosyl-L-homocysteine [RHEA:42708]
